XMP biosynthesis via de novo pathway in Phaeodactylum tricornutum CCAP 1055/1

Class: Purine metabolism. Proteins placed by automatic annotation (unreviewed entries).

Sub-pathway: XMP from IMP
Step 1 of 1: IMP dehydrogenase (EC 1.1.1.205). Genes: PHATRDRAFT_31718 (B7FP55)
  IMP + NAD(+) + H2O = XMP + NADH + H(+) [RHEA:11708]
